One subsystem of 2021364.4 (emmamglass/bacterialvaginosis_interactions), a genome-scale metabolic model of Bifidobacteriaceae bacterium N170: 5 reactions and 5 genes.
The model file names no subsystems; reactions are grouped by the subsystem or pathway that their identifiers have in BiGG, VMH, KEGG or MetaCyc, so a group may be only a fragment of its pathway.
Gene identifiers with a prefix, such as gvg:HMPREF0421_20841, appear to be sequence matches in KEGG and can belong to other species.

- 3,4-Dihydroxymandelaldehyde + NADH + H+ <-> 3,4-Dihydroxyphenylethyleneglycol + NAD in the cytosol. 3,4-Dihydroxyphenylglycolaldehyde Reductase (EC 1.1.1.1), encoded by gvg:HMPREF0421_20841 or gvh:HMPREF9231_0240.
- 5-Carboxy-2-oxohept-3-enedioate + H+ -> 2-Hydroxyhepta-2,4-dienedioate + CO2 in the cytosol. 5-Oxopent-3-ene-1,2,5-tricarboxylate carboxy-lyase (EC 4.1.1.68), encoded by aad:TC41_0457.
- 2-Oxohept-3-enedioate <-> 2-Hydroxyhepta-2,4-dienedioate in the cytosol. rxn02885 (EC 5.3.2.M1, 5.3.3.-), encoded by aad:TC41_0457.
- L-Dopa + O2 -> 4-(L-Alanin-3-yl)-2-hydroxy-cis,cis-muconate 6-semialdehyde + H+ in the cytosol. 3,4-Dihydroxy-L-Phenylalanine:Oxygen 4,5-Oxidoreductase (Recyclizing) (EC 1.13.11.-, 1.13.11.29), encoded by mtv:RVBD_0781.
- p-hydroxyphenylpyruvate -> 4-Hydroxy-enol-phenylpyruvate in the cytosol. 3-(4-Hydroxyphenyl)pyruvate keto-enol-isomerase (EC 5.3.2.1), encoded by sye:Syncc9902_1470.

Genes: gvg:HMPREF0421_20841, gvh:HMPREF9231_0240, aad:TC41_0457, mtv:RVBD_0781, sye:Syncc9902_1470

Subsystem: Tyrosine metabolism